XMP biosynthesis via de novo pathway in Fusarium nygamai

Class: Purine metabolism. Proteins placed by automatic annotation (unreviewed entries).

Sub-pathway: XMP from IMP
Step 1 of 1: IMP dehydrogenase (EC 1.1.1.205). Genes: FNYG_03592 (A0A2K0WLX9)
  IMP + NAD(+) + H2O = XMP + NADH + H(+) [RHEA:11708]
